Phospholipid metabolism in Caulobacter endophyticus

Class: Lipid metabolism. Proteins placed by automatic annotation (unreviewed entries).

Member: acyl phosphate:glycerol-3-phosphate acyltransferase (EC 2.3.1.275). Genes: plsY (DDF67_06960, A0A2T9K646)
  an acyl phosphate + sn-glycerol 3-phosphate = a 1-acyl-sn-glycero-3-phosphate + phosphate [RHEA:34075]
Member: phosphate acyltransferase (EC 2.3.1.274). Genes: plsX (DDF67_23770, A0A2T9JEE8)
  a fatty acyl-[ACP] + phosphate = an acyl phosphate + holo-[ACP] [RHEA:42292]
